MapMan bin: Multi-process regulation > calcium-dependent signalling > SnRK2-interacting calcium sensor activities > SRC1-clade calcium sensor
Species: Dioscorea dumetorum
Database: MapMan bin assignment (PLAZA 5.0)
Identifier: 27.7.3.3
Parent bin: Multi-process regulation > calcium-dependent signalling > SnRK2-interacting calcium sensor activities

Genes assigned to this bin (3):
- DDU550G0165
- DDU888G0029
- DDU888G0120
